MapMan bin: Vesicle trafficking > multi-pathway trafficking regulation > vesicle tethering > RAB5-RAB7-dependent pathway > small GTPase (RAB5)
Species: Spirodela polyrhiza
Database: MapMan bin assignment (MapMan store resource 545)
Identifier: 22.5.2.5.1
Parent bin: Vesicle trafficking > multi-pathway trafficking regulation > vesicle tethering > RAB5-RAB7-dependent pathway

Genes assigned to this bin (4):
- spipo17g0036800
- spipo1g0050500
- spipo16g0038200
- spipo0g0040900
